MapMan bin: Protein biosynthesis > translation initiation > pre-initiation complex (PIC) > eIF2B eIF2-GDP recycling complex > eIF2B-gamma
Species: Galdieria sulphuraria
Database: MapMan bin assignment (Mercator4 X4, Ensembl Plants 39)
Identifier: 17.3.1.5.3
Parent bin: Protein biosynthesis > translation initiation > pre-initiation complex (PIC) > eIF2B eIF2-GDP recycling complex

Genes assigned to this bin (1):
- Gasu_62470 (translation initiation factor eIF-2B gamma subunit)
